Organism: Kalanchoe marnieriana
Source: PlantRegMap
Method: promoter scan with the factor's binding motif, no further support

Genes with the motif in their promoter (402):
Kalax.0001s0003, Kalax.0001s0085, Kalax.0002s0053, Kalax.0002s0069, Kalax.0002s0200, Kalax.0003s0155, Kalax.0003s0168, Kalax.0003s0207, Kalax.0004s0019, Kalax.0004s0188, Kalax.0004s0298, Kalax.0005s0027, Kalax.0005s0122, Kalax.0005s0198, Kalax.0005s0231, Kalax.0006s0273, Kalax.0007s0023, Kalax.0008s0092, Kalax.0008s0132, Kalax.0009s0021, Kalax.0009s0174, Kalax.0009s0244, Kalax.0010s0113, Kalax.0010s0153, Kalax.0012s0054,
Kalax.0012s0224, Kalax.0013s0013, Kalax.0013s0014, Kalax.0013s0060, Kalax.0013s0157, Kalax.0013s0158, Kalax.0014s0096, Kalax.0016s0071, Kalax.0016s0096, Kalax.0016s0147, Kalax.0017s0014, Kalax.0017s0015, Kalax.0017s0079, Kalax.0017s0118, Kalax.0018s0192, Kalax.0020s0044, Kalax.0020s0118, Kalax.0022s0153, Kalax.0023s0131, Kalax.0024s0063, Kalax.0024s0117, Kalax.0024s0157, Kalax.0025s0053, Kalax.0025s0072, Kalax.0025s0122,
Kalax.0026s0125, Kalax.0027s0012, Kalax.0027s0145, Kalax.0028s0070, Kalax.0029s0022, Kalax.0031s0066, Kalax.0031s0078, Kalax.0036s0015, Kalax.0036s0148, Kalax.0036s0149, Kalax.0037s0081, Kalax.0037s0121, Kalax.0038s0060, Kalax.0039s0078, Kalax.0039s0079, Kalax.0039s0104, Kalax.0039s0176, Kalax.0040s0112, Kalax.0041s0039, Kalax.0042s0032, Kalax.0043s0018, Kalax.0043s0050, Kalax.0043s0103, Kalax.0044s0137, Kalax.0046s0097,
Kalax.0047s0027, Kalax.0048s0052, Kalax.0050s0052, Kalax.0050s0089, Kalax.0054s0012, Kalax.0054s0040, Kalax.0054s0051, Kalax.0054s0061, Kalax.0055s0023, Kalax.0055s0065, Kalax.0056s0097, Kalax.0056s0131, Kalax.0057s0132, Kalax.0059s0033, Kalax.0059s0035, Kalax.0059s0036, Kalax.0060s0129, Kalax.0061s0042, Kalax.0061s0132, Kalax.0061s0134, Kalax.0064s0017, Kalax.0066s0038, Kalax.0067s0013, Kalax.0067s0082, Kalax.0068s0052,
Kalax.0069s0012, Kalax.0071s0044, Kalax.0074s0012, Kalax.0075s0038, Kalax.0076s0025, Kalax.0076s0054, Kalax.0077s0044, Kalax.0080s0018, Kalax.0081s0021, Kalax.0081s0088, Kalax.0081s0105, Kalax.0083s0047, Kalax.0084s0029, Kalax.0085s0053, Kalax.0087s0037, Kalax.0087s0049, Kalax.0090s0068, Kalax.0091s0002, Kalax.0091s0003, Kalax.0092s0092, Kalax.0094s0061, Kalax.0096s0066, Kalax.0097s0030, Kalax.0097s0031, Kalax.0097s0045,
Kalax.0097s0076, Kalax.0100s0101, Kalax.0102s0079, Kalax.0104s0025, Kalax.0104s0095, Kalax.0105s0082, Kalax.0114s0040, Kalax.0116s0035, Kalax.0116s0044, Kalax.0118s0083, Kalax.0121s0012, Kalax.0123s0020, Kalax.0124s0034, Kalax.0124s0048, Kalax.0129s0037, Kalax.0130s0003, Kalax.0131s0018, Kalax.0131s0019, Kalax.0136s0010, Kalax.0138s0033, Kalax.0140s0061, Kalax.0140s0099, Kalax.0142s0036, Kalax.0143s0001, Kalax.0143s0010,
Kalax.0143s0021, Kalax.0149s0023, Kalax.0149s0043, Kalax.0157s0063, Kalax.0159s0014, Kalax.0160s0029, Kalax.0162s0029, Kalax.0162s0037, Kalax.0165s0038, Kalax.0168s0080, Kalax.0169s0055, Kalax.0170s0023, Kalax.0171s0041, Kalax.0171s0053, Kalax.0172s0024, Kalax.0173s0041, Kalax.0175s0032, Kalax.0181s0017, Kalax.0181s0045, Kalax.0183s0003, Kalax.0189s0075, Kalax.0190s0038, Kalax.0193s0022, Kalax.0197s0035, Kalax.0198s0018,
Kalax.0201s0011, Kalax.0205s0046, Kalax.0205s0057, Kalax.0209s0007, Kalax.0210s0076, Kalax.0213s0022, Kalax.0216s0061, Kalax.0218s0063, Kalax.0220s0002, Kalax.0220s0028, Kalax.0227s0001, Kalax.0227s0008, Kalax.0233s0058, Kalax.0236s0042, Kalax.0237s0046, Kalax.0237s0047, Kalax.0248s0013, Kalax.0248s0041, Kalax.0251s0028, Kalax.0252s0041, Kalax.0253s0049, Kalax.0255s0014, Kalax.0255s0028, Kalax.0257s0025, Kalax.0259s0018,
Kalax.0260s0036, Kalax.0268s0013, Kalax.0271s0034, Kalax.0276s0024, Kalax.0276s0027, Kalax.0277s0023, Kalax.0277s0061, Kalax.0279s0029, Kalax.0279s0030, Kalax.0279s0036, Kalax.0289s0001, Kalax.0295s0013, Kalax.0298s0009, Kalax.0298s0031, Kalax.0298s0063, Kalax.0302s0039, Kalax.0307s0013, Kalax.0307s0047, Kalax.0311s0001, Kalax.0311s0008, Kalax.0314s0017, Kalax.0316s0014, Kalax.0316s0045, Kalax.0318s0007, Kalax.0320s0035,
Kalax.0326s0010, Kalax.0327s0013, Kalax.0329s0051, Kalax.0330s0002, Kalax.0330s0040, Kalax.0331s0020, Kalax.0335s0012, Kalax.0335s0048, Kalax.0340s0028, Kalax.0341s0046, Kalax.0345s0030, Kalax.0345s0031, Kalax.0345s0038, Kalax.0345s0060, Kalax.0346s0032, Kalax.0354s0041, Kalax.0359s0014, Kalax.0364s0023, Kalax.0370s0006, Kalax.0373s0009, Kalax.0375s0049, Kalax.0377s0001, Kalax.0386s0005, Kalax.0388s0029, Kalax.0392s0018,
Kalax.0392s0019, Kalax.0394s0012, Kalax.0399s0027, Kalax.0403s0018, Kalax.0416s0016, Kalax.0417s0036, Kalax.0421s0016, Kalax.0422s0004, Kalax.0431s0008, Kalax.0437s0040, Kalax.0438s0036, Kalax.0439s0012, Kalax.0442s0019, Kalax.0445s0035, Kalax.0463s0015, Kalax.0473s0013, Kalax.0473s0014, Kalax.0473s0034, Kalax.0480s0010, Kalax.0497s0013, Kalax.0498s0010, Kalax.0499s0018, Kalax.0509s0021, Kalax.0510s0003, Kalax.0510s0025,
Kalax.0512s0027, Kalax.0514s0013, Kalax.0518s0010, Kalax.0518s0011, Kalax.0520s0004, Kalax.0526s0027, Kalax.0538s0018, Kalax.0538s0019, Kalax.0539s0013, Kalax.0542s0009, Kalax.0542s0016, Kalax.0544s0018, Kalax.0549s0021, Kalax.0552s0015, Kalax.0552s0022, Kalax.0554s0004, Kalax.0558s0009, Kalax.0560s0015, Kalax.0561s0008, Kalax.0563s0010, Kalax.0570s0008, Kalax.0577s0016, Kalax.0586s0002, Kalax.0587s0014, Kalax.0596s0030,
Kalax.0598s0013, Kalax.0598s0014, Kalax.0599s0013, Kalax.0600s0007, Kalax.0605s0006, Kalax.0605s0008, Kalax.0621s0025, Kalax.0625s0009, Kalax.0631s0002, Kalax.0631s0010, Kalax.0632s0020, Kalax.0633s0010, Kalax.0641s0008, Kalax.0654s0009, Kalax.0659s0016, Kalax.0667s0024, Kalax.0674s0015, Kalax.0681s0001, Kalax.0698s0001, Kalax.0708s0005, Kalax.0710s0025, Kalax.0710s0030, Kalax.0713s0017, Kalax.0737s0010, Kalax.0737s0011,
Kalax.0749s0004, Kalax.0752s0007, Kalax.0755s0011, Kalax.0755s0012, Kalax.0776s0014, Kalax.0777s0005, Kalax.0780s0001, Kalax.0785s0025, Kalax.0786s0008, Kalax.0786s0009, Kalax.0787s0004, Kalax.0791s0012, Kalax.0792s0003, Kalax.0796s0002, Kalax.0797s0013, Kalax.0816s0006, Kalax.0827s0010, Kalax.0843s0003, Kalax.0846s0012, Kalax.0848s0005, Kalax.0858s0006, Kalax.0868s0014, Kalax.0871s0011, Kalax.0881s0006, Kalax.0886s0006,
Kalax.0889s0011, Kalax.0891s0005, Kalax.0894s0007, Kalax.0898s0011, Kalax.0907s0015, Kalax.0909s0007, Kalax.0921s0004, Kalax.0928s0004, Kalax.0942s0008, Kalax.0957s0009, Kalax.0957s0011, Kalax.0987s0001, Kalax.1023s0002, Kalax.1045s0003, Kalax.1047s0011, Kalax.1065s0001, Kalax.1068s0001, Kalax.1069s0006, Kalax.1081s0018, Kalax.1085s0008, Kalax.1094s0006, Kalax.1110s0007, Kalax.1113s0008, Kalax.1130s0003, Kalax.1168s0007,
Kalax.1168s0008, Kalax.1191s0002, Kalax.1202s0009, Kalax.1254s0001, Kalax.1278s0007, Kalax.1280s0006, Kalax.1325s0009, Kalax.1325s0010, Kalax.1369s0002, Kalax.1399s0008, Kalax.1416s0001, Kalax.1418s0002, Kalax.1423s0004, Kalax.1459s0003, Kalax.1502s0003, Kalax.1507s0001, Kalax.1514s0002, Kalax.1522s0001, Kalax.1558s0001, Kalax.1611s0001, Kalax.1612s0004, Kalax.1676s0002, Kalax.1724s0002, Kalax.1764s0002, Kalax.1927s0001,
Kalax.2128s0001, Kalax.2194s0001

Regulon: Kalax.0006s0093 targets
